Pathway: Bacterial secretion system - Ureaplasma parvum serovar 3 ATCC 700970
KEGG pathway uur03070
Organism: Ureaplasma parvum serovar 3 ATCC 700970 (Prokaryotes > Bacteria > Mycoplasmatota > Ureaplasma)
Genes are placed on KEGG's reference pathway by orthology. The organism may not use every step.
Class: Environmental Information Processing > Membrane transport

Genes
secA (UU119): preprotein translocase subunit SecA [K03070; EC 7.4.2.8]
UU580: preprotein translocase subunit SecE [K03073]
UU056: preprotein translocase subunit SecG [K03075]
secY (UU250): preprotein translocase subunit SecY [K03076]
ffh (UU091): signal recognition particle subunit SRP54 [K03106; EC 3.6.5.4]
ftsY (UU141): fused signal recognition particle receptor [K03110]
UU602: YidC/Oxa1 family membrane protein insertase [K03217]
UU489: SecD/SecF fusion protein [K12257]
